Trehalose biosynthesis in Pseudomonas multiresinivorans

Class: Glycan biosynthesis. Proteins placed by automatic annotation (unreviewed entries).

Member: alpha,alpha-trehalose-phosphate synthase (UDP-forming) (EC 2.4.1.15). Genes: otsA (G4G71_16445, A0A7Z3GR85)
  D-glucose 6-phosphate + UDP-alpha-D-glucose = alpha,alpha-trehalose 6-phosphate + UDP + H(+) [RHEA:18889]
Member: trehalose-phosphatase (EC 3.1.3.12). Genes: otsB (G4G71_16455, A0A7Z3BSA4)
  alpha,alpha-trehalose 6-phosphate + H2O = alpha,alpha-trehalose + phosphate [RHEA:23420]
Other members. Genes: treZ (G4G71_15575, A0A7Z3GRJ6)
